Organism: Musa acuminata
Source: MapMan bin assignment (PLAZA 5.0)

Genes assigned to this bin (1):
- Ma03_g14030

MapMan bin: Amino acid metabolism > biosynthesis > aspartate family > aspartate-derived amino acids > methionine > salvage pathway > methylthioadenosine nucleosidase (MTN)
Identifier: 4.1.2.2.6.4.1
Parent bin: Amino acid metabolism > biosynthesis > aspartate family > aspartate-derived amino acids > methionine > salvage pathway
